Organism: Pseudomonas mosselii. Proteins placed by automatic annotation (unreviewed entries).

Sub-pathway: N-formimidoyl-L-glutamate from L-histidine
Step 1 of 3: histidine ammonia-lyase (EC 4.3.1.3). Genes: hutH (FEM01_10005, A0A5R8Z951)
  L-histidine = trans-urocanate + NH4(+) [RHEA:21232]
Step 2 of 3: urocanate hydratase (EC 4.2.1.49). Genes: hutU (FEM01_10010, A0A5R8ZAD9)
  4-imidazolone-5-propanoate = trans-urocanate + H2O [RHEA:13101]
Step 3 of 3: imidazolonepropionase (EC 3.5.2.7). Genes: hutI (FEM01_09995, A0A5R8Z8G0)
  4-imidazolone-5-propanoate + H2O = N-formimidoyl-L-glutamate [RHEA:23660]

Pathway: L-histidine degradation into L-glutamate (amino-acid degradation) in Pseudomonas mosselii.
